Methane metabolism - Streptococcus pantholopis
KEGG pathway spat00680
Organism: Streptococcus pantholopis (Prokaryotes > Bacteria > Bacilli > Streptococcus)
Derived from the reference map by orthology, which does not show that the pathway is active here.
Class: Metabolism > Energy metabolism

[Serine biosynthesis, glycerate-3P => serine (module M00020, complete in this genome)]
(1) 3-Phospho-D-glycerate => 3-Phosphonooxypyruvate. 3-Phospho-D-glycerate + NAD+ <=> 3-Phosphonooxypyruvate + NADH + H+ (R01513, EC 1.1.1.95). Catalysed by D-3-phosphoglycerate dehydrogenase / 2-oxoglutarate reductase: A0O21_01840.
(2) 3-Phosphonooxypyruvate => O-Phospho-L-serine. O-Phospho-L-serine + 2-Oxoglutarate <=> 3-Phosphonooxypyruvate + L-Glutamate (R04173, EC 2.6.1.52). Catalysed by phosphoserine aminotransferase: A0O21_01830.
(3) O-Phospho-L-serine => L-Serine. O-Phospho-L-serine + H2O <=> L-Serine + Orthophosphate (R00582, EC 3.1.3.3). Catalysed by phosphoserine phosphatase: A0O21_03135.

[Formaldehyde assimilation, ribulose monophosphate pathway (module M00345, partly present)]
(1) D-Ribulose 5-phosphate + Formaldehyde => D-arabino-Hex-3-ulose 6-phosphate. Reaction R05338. No gene is listed for this step.
(2) D-arabino-Hex-3-ulose 6-phosphate <=> D-Fructose 6-phosphate (R05339, EC 5.3.1.27). Catalysed by 6-phospho-3-hexuloisomerase: A0O21_08520.
(3) D-Fructose 6-phosphate => D-Fructose 1,6-bisphosphate. ATP + D-Fructose 6-phosphate <=> ADP + D-Fructose 1,6-bisphosphate (R00756, EC 2.7.1.11). Catalysed by 6-phosphofructokinase 1: A0O21_05000.
(4) D-Fructose 1,6-bisphosphate <=> D-Glyceraldehyde 3-phosphate. D-Fructose 1,6-bisphosphate <=> Glycerone phosphate + D-Glyceraldehyde 3-phosphate (R01068, EC 4.1.2.13). Catalysed by fructose-bisphosphate aldolase, class II: A0O21_07810.

[Further reactions]
  Glycine => L-Serine. 5,10-Methylenetetrahydrofolate + Glycine + H2O <=> Tetrahydrofolate + L-Serine (R00945, EC 2.1.2.1). Catalysed by glycine hydroxymethyltransferase: glyA (A0O21_04385).
  2-Phospho-D-glycerate <=> Phosphoenolpyruvate. 2-Phospho-D-glycerate <=> Phosphoenolpyruvate + H2O (R00658, EC 4.2.1.11). Catalysed by enolase 1/2/3: A0O21_03195.
  Phosphoenolpyruvate => Oxaloacetate. Orthophosphate + Oxaloacetate <=> H2O + Phosphoenolpyruvate + CO2 (R00345, EC 4.1.1.31). Catalysed by phosphoenolpyruvate carboxylase: A0O21_02720.
  Acetate <=> Acetyl phosphate. ATP + Acetate <=> ADP + Acetyl phosphate (R00315, EC 2.7.2.1). Catalysed by acetate kinase: A0O21_10385.
  Acetyl phosphate <=> Acetyl-CoA. Acetyl-CoA + Orthophosphate <=> CoA + Acetyl phosphate (R00230, EC 2.3.1.8). Catalysed by phosphate acetyltransferase: eutD (A0O21_04315), A0O21_06450.
  L-Serine => 5,10-Methylenetetrahydromethanopterin. L-Serine + 5,6,7,8-Tetrahydromethanopterin <=> 5,10-Methylenetetrahydromethanopterin + Glycine + H2O (R09099, EC 2.1.2.1). Catalysed by glycine hydroxymethyltransferase: glyA.
  2-Phospho-D-glycerate <=> 3-Phospho-D-glycerate (R01518, EC 5.4.2.11). Catalysed by 2,3-bisphosphoglycerate-dependent phosphoglycerate mutase: A0O21_06575.
  S-(Hydroxymethyl)glutathione => S-Formylglutathione. S-(Hydroxymethyl)glutathione + NAD+ <=> S-Formylglutathione + NADH + H+ (R06983, EC 1.1.1.284). Catalysed by S-(hydroxymethyl)glutathione dehydrogenase / alcohol dehydrogenase: A0O21_10330.
  S-Formylglutathione => Formate. S-Formylglutathione + H2O <=> Formate + Glutathione (R00527, EC 3.1.2.12). Catalysed by S-formylglutathione hydrolase: A0O21_10335.

[Modules complete in this genome]
  Serine biosynthesis, glycerate-3P => serine (M00020)
